Carbohydrate metabolism > starch metabolism
Brassica rapa, MapMan bin assignment (PLAZA 5.0)

Identifier: 3.2
Parent bin: Carbohydrate metabolism
Child terms with annotated genes: Carbohydrate metabolism > starch metabolism > granule initiation (6); Carbohydrate metabolism > starch metabolism > biosynthesis (25); Carbohydrate metabolism > starch metabolism > degradation (36)

Carbohydrate metabolism > starch metabolism > granule initiation (6):
BraA03t13110Z, BraA03t14525Z, BraA05t22169Z, BraA09t39545Z, BraA10t43273Z, BraA10t45294Z

Carbohydrate metabolism > starch metabolism > biosynthesis (25):
- BraA01t01531Z
- BraA02t05491Z
- BraA03t14618Z
- BraA04t16911Z
- BraA04t17263Z
- BraA04t18281Z
- BraA05t19617Z
- BraA05t19897Z
- BraA05t21339Z
- BraA05t21725Z
- BraA05t23179Z
- BraA06t24027Z
- BraA06t26185Z
- BraA06t26430Z
- BraA06t26840Z
- BraA07t28477Z
- BraA08t33347Z
- BraA08t35246Z
- BraA08t35637Z
- BraA09t39350Z
- BraA10t42459Z
- BraA10t42704Z
- BraA10t43046Z
- BraA10t44112Z
- BraA10t45285Z

Carbohydrate metabolism > starch metabolism > degradation (36):
BraA01t01516Z, BraA01t01946Z, BraA01t02213Z, BraA02t05387Z, BraA02t06019Z, BraA02t08650Z, BraA02t08895Z, BraA03t10086Z, BraA03t10226Z, BraA03t10689Z, BraA03t12043Z, BraA03t12421Z, BraA03t13491Z, BraA03t14120Z, BraA04t16415Z, BraA05t19191Z, BraA05t20249Z, BraA05t21187Z, BraA05t22621Z, BraA06t25136Z, BraA06t26910Z, BraA07t28594Z, BraA07t31198Z, BraA07t31699Z, BraA08t32800Z,
BraA08t33163Z, BraA08t35295Z, BraA09t35716Z, BraA09t36226Z, BraA09t36539Z, BraA09t39985Z, BraA09t41826Z, BraA10t44154Z, BraA10t44246Z, BraA10t44357Z, BraA10t45218Z
